# Ubiquinone and other terpenoid-quinone biosynthesis - Streptomyces aureoverticillatus
KEGG pathway saov00130
Organism: Streptomyces aureoverticillatus (Prokaryotes > Bacteria > Actinomycetota > Streptomyces)
The steps and any description are KEGG's general ones. This genome's genes are matched to them by orthology.
Class: Metabolism > Metabolism of cofactors and vitamins

[Menaquinone biosynthesis, futalosine pathway (module M00930, complete in this genome)]
1) Chorismate => 3-[(1-Carboxyvinyl)oxy]benzoate. Chorismate <=> 3-[(1-Carboxyvinyl)oxy]benzoate + H2O (R10666, EC 4.2.1.151). Catalysed by chorismate dehydratase: G3H79_15205.
2) 3-[(1-Carboxyvinyl)oxy]benzoate => 6-Amino-6-deoxyfutalosine. S-Adenosyl-L-methionine + 3-[(1-Carboxyvinyl)oxy]benzoate + H2O <=> 6-Amino-6-deoxyfutalosine + L-Methionine + HCO3- (R10667, EC 2.5.1.120). Catalysed by aminodeoxyfutalosine synthase: mqnE (G3H79_15425).
3) 6-Amino-6-deoxyfutalosine => Futalosine. 6-Amino-6-deoxyfutalosine + H2O <=> Futalosine + Ammonia (R10695, EC 3.5.4.40). Catalysed by aminodeoxyfutalosine deaminase: G3H79_09480.
4) Futalosine => Dehypoxanthine futalosine. Futalosine + H2O <=> Dehypoxanthine futalosine + Hypoxanthine (R08587, EC 3.2.2.26). Catalysed by futalosine hydrolase: G3H79_20475.
5) Dehypoxanthine futalosine => Cyclic dehypoxanthine futalosine. Dehypoxanthine futalosine + S-Adenosyl-L-methionine <=> Cyclic dehypoxanthine futalosine + 5'-Deoxyadenosine + L-Methionine (R08588, EC 1.21.98.1). Catalysed by cyclic dehypoxanthinyl futalosine synthase: mqnC (G3H79_15070).
6) Cyclic dehypoxanthine futalosine => 1,4-Dihydroxy-6-naphthoate. Cyclic dehypoxanthine futalosine <=> 1,4-Dihydroxy-6-naphthoate + Glycerone (R08589, EC 4.1.99.29). Catalysed by 5,8-dihydroxy-2-naphthoate synthase: G3H79_20470.

[Further reactions]
Chorismate <=> Isochorismate (R01717, EC 5.4.4.2). Catalysed by isochorismate synthase: G3H79_08680.
(1R,6R)-6-Hydroxy-2-succinylcyclohexa-2,4-diene-1-carboxylate => 2-Succinylbenzoate. 2-Succinylbenzoate + H2O <=> (1R,6R)-6-Hydroxy-2-succinylcyclohexa-2,4-diene-1-carboxylate (R04031, EC 4.2.1.113). Catalysed by o-succinylbenzoate synthase: menC (G3H79_39760).
4-Hydroxybenzoate + all-trans-Polyprenyl diphosphate => 4-Hydroxy-3-polyprenylbenzoate. all-trans-Polyprenyl diphosphate + 4-Hydroxybenzoate <=> 4-Hydroxy-3-polyprenylbenzoate + Diphosphate (R05000, EC 2.5.1.39). Catalysed by 4-hydroxybenzoate polyprenyltransferase: G3H79_15440.
2-Methoxy-6-all-trans-polyprenyl-1,4-benzoquinol => 5-Methoxy-2-methyl-3-(all-trans-polyprenyl)benzene-1,4-diol. S-Adenosyl-L-methionine + 2-Methoxy-6-all-trans-polyprenyl-1,4-benzoquinol <=> S-Adenosyl-L-homocysteine + 5-Methoxy-2-methyl-3-(all-trans-polyprenyl)benzene-1,4-diol (R09737, EC 2.1.1.201). Catalysed by demethylmenaquinone methyltransferase / 2-methoxy-6-polyprenyl-1,4-benzoquinol methylase: G3H79_15060.
Demethylmenaquinol => Menaquinol. Demethylmenaquinol + S-Adenosyl-L-methionine <=> Menaquinol + S-Adenosyl-L-homocysteine (R09736, EC 2.1.1.163). Catalysed by demethylmenaquinone methyltransferase / 2-methoxy-6-polyprenyl-1,4-benzoquinol methylase: G3H79_15060.
4-Hydroxy-3-polyprenylbenzoate => 2-Polyprenylphenol. 2-Polyprenylphenol + CO2 <=> 4-Hydroxy-3-polyprenylbenzoate (R04985, EC 4.1.1.98). Catalysed by 4-hydroxy-3-polyprenylbenzoate decarboxylase: G3H79_15445; flavin prenyltransferase: G3H79_15435.
Phylloquinone => Phylloquinol. Phylloquinone + NADH + H+ <=> Phylloquinol + NAD+ (R03816, EC 1.6.5.2). Catalysed by NAD(P)H dehydrogenase (quinone): G3H79_02895; NAD(P)H dehydrogenase (quinone): G3H79_09805; NAD(P)H dehydrogenase (quinone): G3H79_14830, G3H79_18715.
Menaquinone => Menaquinol. Menaquinone + H+ + NADH <=> Menaquinol + NAD+ (R02964, EC 1.6.5.2). Catalysed by NAD(P)H dehydrogenase (quinone): G3H79_02895; NAD(P)H dehydrogenase (quinone): G3H79_09805; NAD(P)H dehydrogenase (quinone): G3H79_14830, G3H79_18715.
3-(4-Hydroxyphenyl)pyruvate => Homogentisate. 3-(4-Hydroxyphenyl)pyruvate + Oxygen <=> Homogentisate + CO2 (R02521, EC 1.13.11.27). Catalysed by 4-hydroxyphenylpyruvate dioxygenase: hppD (G3H79_23170).
2-Polyprenyl-6-methoxy-1,4-benzoquinone + S-Adenosyl-L-methionine <=> 2-Polyprenyl-3-methyl-6-methoxy-1,4-benzoquinone + S-Adenosyl-L-homocysteine (R08774). Catalysed by demethylmenaquinone methyltransferase / 2-methoxy-6-polyprenyl-1,4-benzoquinol methylase: G3H79_15060.

[Modules complete in this genome]
Menaquinone biosynthesis, futalosine pathway (M00930)
